Organism: Selaginella moellendorffii
Source: MapMan bin assignment (PLAZA 5.0)

Genes assigned to this bin (2):
- SMO118G0331
- SMO358G0262

MapMan bin: Cell cycle organisation > cell cycle control > cyclin-dependent regulation > cyclin-dependent protein kinase inhibitor activities > inhibitor (SIM)
Identifier: 13.1.1.3.2
Parent bin: Cell cycle organisation > cell cycle control > cyclin-dependent regulation > cyclin-dependent protein kinase inhibitor activities
